MapMan bin: Solute transport > carrier-mediated transport > CPA superfamily > CPA-1 family > proton:lithium/sodium cation antiporter (SOS1)
Species: Oryza alta
Database: MapMan bin assignment (PLAZA 5.0)
Identifier: 24.2.8.1.2
Parent bin: Solute transport > carrier-mediated transport > CPA superfamily > CPA-1 family

Genes assigned to this bin (2):
- GWHGAZTO067894
- GWHGAZTO016104
